One subsystem of 9785 (GEMsforTrophicLevels), a genome-scale metabolic model of Loxodonta africana: 20 reactions and 15 genes.

1. HMR_4715, EC 2.7.1.33, 2.7.1.34
   ATP + pantetheine => ADP + H+ + phosphopantetheine  (mitochondria)
   Genes: PANK2 or PANK4 or PANK1 or PANK3
   Evidence: PMID 13163064, 15105273, 15659606

2. HMR_4499, EC 3.1.4.14
   H+ + mitoApo-[ACP] + phosphopantetheine => H2O + mitoACP  (mitochondria)
   Evidence: PMID 5553404, 5671058

3. HMR_4734, EC 2.7.7.3
   ATP + H+ + phosphopantetheine => dephospho-CoA + PPi  (mitochondria)
   Genes: COASY
   Evidence: PMID 11923312, 11994049, 13163064, 15893380

4. HMR_4058, EC 2.7.1.24
   ATP + dephospho-CoA => ADP + CoA + H+  (mitochondria)
   Genes: COASY
   Evidence: PMID 11923312, 11994049, 13163064, 15893380

5. HMR_4731, EC 2.7.1.33
   (R)-4-phosphopantothenoyl-cysteine + ADP + H+ <=> ATP + N-pantothenoylcysteine  (mitochondria)
   Genes: PANK2 or PANK4 or PANK1 or PANK3
   Evidence: PMID 10625688, 13630913, 15105273, 15659606, 16040613

6. HMR_4733, EC 4.1.1.36
   (R)-4-phosphopantothenoyl-cysteine + H+ => CO2 + phosphopantetheine  (mitochondria)
   Genes: PPCDC
   Evidence: PMID 11923312, 13630913, 15893380, 4459135, 6061681

7. HMR_7731, EC 3.1.3.2
   CoA + H2O => dephospho-CoA + Pi  (lysosome)
   Genes: ACP2

8. HMR_3871, EC 2.7.1.24
   ATP + dephospho-CoA => ADP + CoA + H+  (cytosol)
   Genes: COASY
   Evidence: PMID 11923312, 11994049, 13163064, 15893380

9. HMR_4498, EC 3.1.4.14
   [ACP] + H2O => apo-[ACP] + H+ + phosphopantetheine  (cytosol)
   Evidence: PMID 220505, 5671058

10. HMR_4500, EC 2.7.8.-
   apo-[ACP] + CoA => [ACP] + H+ + PAP  (cytosol)
   Genes: AASDHPPT
   Evidence: PMID 12815048, 4561013

11. HMR_4727, EC 2.7.7.3
   ATP + H+ + phosphopantetheine <=> dephospho-CoA + PPi  (cytosol)
   Genes: COASY
   Evidence: PMID 11923312, 11994049, 13163064, 15893380

12. HMR_4732, EC 3.6.1.9
   dephospho-CoA + H2O => AMP + 2 H+ + phosphopantetheine  (cytosol)
   Genes: ENPP3 or ENPP1
   Evidence: PMID 11579996, 11946484

13. HMR_8792
   H2O + phosphopantetheine => pantetheine + Pi  (cytosol)

14. HMR_4714, EC 2.7.1.33, 2.7.1.34
   ATP + pantetheine => ADP + H+ + phosphopantetheine  (cytosol)
   Genes: PANK2 or PANK4 or PANK1 or PANK3
   Evidence: PMID 13163064, 15105273, 15659606

15. HMR_4717, EC 3.5.1.92
   H2O + pantetheine <=> cysteamine + pantothenate  (cytosol)
   Genes: ENSLAFG00000017269 or LOC100671136
   Evidence: PMID 13163064

16. HMR_4718, EC 2.7.1.33
   ATP + pantothenate => ADP + D-4-phosphopantothenate + H+  (cytosol)
   Genes: PANK2 or PANK4 or PANK1 or PANK3
   Evidence: PMID 10625688, 11923312, 13630913, 15105273, 15659606, 15893380, 16040613, 17242360, 2995137, 2999132, 4337331, 7084227

17. HMR_4723, EC 6.3.2.5
   CTP + cysteine + D-4-phosphopantothenate => (R)-4-phosphopantothenoyl-cysteine + CMP + H+ + PPi  (cytosol)
   Genes: LOC100675395
   Evidence: PMID 11923312, 12906824, 15893380

18. HMR_4725, EC 4.1.1.36
   (R)-4-phosphopantothenoyl-cysteine + H+ => CO2 + phosphopantetheine  (cytosol)
   Genes: PPCDC
   Evidence: PMID 11923312, 13630913, 15893380, 4459135, 6061681

19. HMR_4730, EC 2.7.1.33
   (R)-4-phosphopantothenoyl-cysteine + ADP + H+ <=> ATP + N-pantothenoylcysteine  (cytosol)
   Genes: PANK2 or PANK4 or PANK1 or PANK3
   Evidence: PMID 10625688, 13630913, 15105273, 15659606, 16040613

20. HMR_4716, EC 4.1.1.30
   H+ + N-pantothenoylcysteine => CO2 + pantetheine  (cytosol)
   Genes: GCDH or ENSLAFG00000027765
   Evidence: PMID 13163064

Genes: COASY, AASDHPPT, PANK2, PANK4, PANK1, PANK3, GCDH, ENSLAFG00000027765, ENSLAFG00000017269, LOC100671136, LOC100675395, PPCDC, ENPP3, ENPP1, ACP2

Subsystem: Pantothenate and CoA biosynthesis